Exopolysaccharide biosynthesis - Ruminococcus bicirculans (ex Wegman et al. 2014)
KEGG pathway rus00543
Organism: Ruminococcus bicirculans (ex Wegman et al. 2014) (Prokaryotes > Bacteria > Clostridia > Ruminococcus)
Genes are placed on KEGG's reference pathway by orthology. The organism may not use every step.
Only part of this genome's gene assignments is listed here.
Class: Metabolism > Glycan biosynthesis and metabolism

Extracellular polysaccharides or exopolysaccharides (EPS) are diverse macromolecules synthesized by microorganisms and secreted into the surrounding environment. Major parts of biofilms for bacterial communities are formed by exopolysaccharides, such as colonic acid, alginate, Psl polysaccharide, poly-N-acetyl-glucosamine and vibrio polysaccharide. Other examples of EPSs include amylovoran and stewartan in plant-pathogenic bacteria, as well as industrially used xanthan.

## Genes
- cysE (RBI_II00120): Serine O-acetyltransferase [K00640; EC 2.3.1.30]
